Organism: Flavisolibacter tropicus. Proteins placed by automatic annotation (unreviewed entries).

Sub-pathway: phosphatidylethanolamine from CDP-diacylglycerol
Step 2 of 2: phosphatidylserine decarboxylase (EC 4.1.1.65). Genes: psd (SY85_17300, A0A172TY17)
  a 1,2-diacyl-sn-glycero-3-phospho-L-serine + H(+) = a 1,2-diacyl-sn-glycero-3-phosphoethanolamine + CO2 [RHEA:20828]

Pathway: phosphatidylethanolamine biosynthesis (phospholipid metabolism) in Flavisolibacter tropicus.
